N(7)-methylguanine-tRNA biosynthesis in Effusibacillus lacus

Class: tRNA modification. Proteins placed by automatic annotation (unreviewed entries).

Member: tRNA (guanine(46)-N(7))-methyltransferase (EC 2.1.1.33). Genes: trmB (EFBL_2903, A0A292YJF4)
  guanosine(46) in tRNA + S-adenosyl-L-methionine = N(7)-methylguanosine(46) in tRNA + S-adenosyl-L-homocysteine [RHEA:42708]
